Organism: Candidatus Nitrosomarinus catalina SPOT01, genome GCF_002156965.1 (Nitrososphaerota); 10 of 11 orthologous groups of one pathway present.

- IlvA, Threonine deaminase (COG1171; EC 4.3.1.19): NMSP_RS03890 (WP_086907543.1, 402 aa)
- IlvB, Acetolactate synthase large subunit (COG0028; EC 2.2.1.6): NMSP_RS00750 (WP_086907014.1, 182 aa), NMSP_RS02650 (WP_225971316.1, 562 aa)
- IlvH, Acetolactate synthase small subunit (COG0440; EC 2.2.1.6): NMSP_RS02655 (WP_086907321.1, 160 aa)
- IlvC, Ketol-acid reductoisomerase (COG0059; EC 1.1.1.86): NMSP_RS03225 (WP_086907420.1, 332 aa)
- IlvD, Dihydroxyacid dehydratase (COG0129; EC 4.2.1.9): NMSP_RS04155 (WP_086907585.1, 557 aa)
- LeuA, Isopropylmalate synthase (COG0119; EC 2.3.3.13): NMSP_RS01930 (WP_086907206.1, 388 aa), NMSP_RS02660 (WP_086907322.1, 504 aa)
- LeuC, 3-isopropylmalate dehydratase large subunit (COG0065; EC 4.2.1.33): NMSP_RS06230 (WP_086907956.1, 471 aa), NMSP_RS06240 (WP_086907958.1, 423 aa)
- LeuD, 3-isopropylmalate dehydratase small subunit (COG0066; EC 4.2.1.33): NMSP_RS06225 (WP_086907955.1, 194 aa), NMSP_RS06235 (WP_086907957.1, 163 aa)
- IlvE, Branched-chain amino acid aminotransferase (COG0115; EC 2.6.1.42): NMSP_RS07025 (WP_086908086.1, 305 aa), NMSP_RS07295 (WP_086908130.1, 304 aa)
- AspB, Alanine aminotransferase (COG0436; EC 2.6.1.2): NMSP_RS04015 (WP_086907561.1, 436 aa), NMSP_RS05360 (WP_192866145.1, 456 aa), NMSP_RS07365 (WP_086908140.1, 391 aa)
Not found in this genome: TyrB (COG1448)

Pathway or system: Isoleucine, leucine, valine biosynthesis.
